MapMan bin: Chromatin organisation > post-translational histone modification > PRC1 bifunctional histone ubiquitination and methylation reader complex > core components > LHP1-regulatory component ELP1
Species: Gossypium hirsutum
Database: MapMan bin assignment (PLAZA 5.0)
Identifier: 12.3.6.1.5
Parent bin: Chromatin organisation > post-translational histone modification > PRC1 bifunctional histone ubiquitination and methylation reader complex > core components

Genes assigned to this bin (2):
- Gohir.A03G072200
- Gohir.D03G099000
